Cell cycle organisation > organellar DNA replication > RNA primer removal
Gossypium hirsutum, MapMan bin assignment (PLAZA 5.0)

Identifier: 13.5.6
Parent bin: Cell cycle organisation > organellar DNA replication
Child terms with annotated genes: Cell cycle organisation > organellar DNA replication > RNA primer removal > plastidial RNA exonuclease (2); Cell cycle organisation > organellar DNA replication > RNA primer removal > mitochondrial RNA exonuclease (2)

Cell cycle organisation > organellar DNA replication > RNA primer removal > plastidial RNA exonuclease (2):
- Gohir.D05G276700
- Gohir.A05G274500

Cell cycle organisation > organellar DNA replication > RNA primer removal > mitochondrial RNA exonuclease (2):
Gohir.A02G090900, Gohir.D02G109600
